Tetrahydrofolate biosynthesis in Nocardiopsis dassonvillei subsp. dassonvillei DSM 43111

Class: Cofactor biosynthesis. Proteins placed by automatic annotation (unreviewed entries).

Sub-pathway: 2-amino-4-hydroxy-6-hydroxymethyl-7,8-dihydropteridine diphosphate from 7,8-dihydroneopterin triphosphate
Step 4 of 4: 2-amino-4-hydroxy-6-hydroxymethyldihydropteridine diphosphokinase (EC 2.7.6.3); dihydroneopterin aldolase (EC 4.1.2.25). Genes: Ndas_4974 (D7B848)
  6-hydroxymethyl-7,8-dihydropterin + ATP = (7,8-dihydropterin-6-yl)methyl diphosphate + AMP + H(+) [RHEA:11412]
  7,8-dihydroneopterin = 6-hydroxymethyl-7,8-dihydropterin + glycolaldehyde [RHEA:10540]

Sub-pathway: 7,8-dihydrofolate from 2-amino-4-hydroxy-6-hydroxymethyl-7,8-dihydropteridine diphosphate and 4-aminobenzoate
Step 1 of 2: dihydropteroate synthase (EC 2.5.1.15). Genes: Ndas_4972 (D7B846)
  (7,8-dihydropterin-6-yl)methyl diphosphate + 4-aminobenzoate = 7,8-dihydropteroate + diphosphate [RHEA:19949]

Not placed at a step:
Other members. Genes: Ndas_1234 (D7B252)
